Organism: Litchfieldella anticariensis FP35 = DSM 16096. Proteins placed by automatic annotation (unreviewed entries).

Member: 6-carboxytetrahydropterin synthase (EC 4.1.2.50). Genes: L861_10065 (S2KL65), L861_04340 (S2KVD0)
  7,8-dihydroneopterin 3'-triphosphate + H2O = 6-carboxy-5,6,7,8-tetrahydropterin + triphosphate + acetaldehyde + 2 H(+) [RHEA:27966]
Member: 7-carboxy-7-deazaguanine synthase (EC 4.3.99.3). Genes: queE (L861_04335, S2KR43)
  6-carboxy-5,6,7,8-tetrahydropterin + H(+) = 7-carboxy-7-carbaguanine + NH4(+) [RHEA:27974]
Member: 7-cyano-7-deazaguanine synthase (EC 6.3.4.20). Genes: queC (L861_04330, S2L7E0)
  7-carboxy-7-carbaguanine + NH4(+) + 2 ATP = 7-cyano-7-carbaguanine + 2 AMP + 2 diphosphate + 2 H(+) [RHEA:27982]

Pathway: 7-cyano-7-deazaguanine biosynthesis (purine metabolism) in Litchfieldella anticariensis FP35 = DSM 16096.
